Pathway: Flavonoid biosynthesis - Prunus persica (peach)
KEGG pathway pper00941
Organism: Prunus persica (peach) (Eukaryotes > Plants > Eudicots > Rose family)
Derived from the reference map by orthology, which does not show that the pathway is active here.
Class: Metabolism > Biosynthesis of other secondary metabolites

[Flavonoid biosynthesis, naringenin => pelargonidin (module M00138, complete in this genome)]
(1) Naringenin => Dihydrokaempferol. Naringenin + 2-Oxoglutarate + Oxygen <=> Dihydrokaempferol + Succinate + CO2 (R02444, EC 1.14.11.9). Catalysed by naringenin 3-dioxygenase: 18770366.
(2) Dihydrokaempferol => cis-3,4-Leucopelargonidin. cis-3,4-Leucopelargonidin + NADP+ <=> Dihydrokaempferol + NADPH + H+ (R03123, EC 1.1.1.219). Catalysed by bifunctional dihydroflavonol 4-reductase/flavanone 4-reductase: 18788884.
(3) cis-3,4-Leucopelargonidin => Pelargonidin. cis-3,4-Leucopelargonidin + 2-Oxoglutarate + Oxygen <=> Pelargonidin + Succinate + CO2 + 2 H2O (R04276, EC 1.14.20.4). Catalysed by anthocyanidin synthase: 18777055.

[Flavanone biosynthesis, p-coumaroyl-CoA => liquiritigenin (module M00940, partly present)]
(1) p-Coumaroyl-CoA => Isoliquiritigenin. p-Coumaroyl-CoA + 3 Malonyl-CoA + NADPH + H+ <=> Isoliquiritigenin + 4 CoA + 3 CO2 + NADP+ + H2O (R06568, EC 2.3.1.170). Catalysed by chalcone synthase: 18766147, 18793306, 18789485.
(2) Isoliquiritigenin <=> Liquiritigenin (R06556, EC 5.5.1.6). Catalysed by chalcone isomerase: 18786520, 18784995.

[Further reactions]
* Naringenin => Eriodictyol. Naringenin + [Reduced NADPH---hemoprotein reductase] + Oxygen <=> Eriodictyol + [Oxidized NADPH---hemoprotein reductase] + H2O (R02442, EC 1.14.14.82). Catalysed by flavonoid 3'-monooxygenase: 18777306.
* Eriodictyol => Taxifolin. Eriodictyol + 2-Oxoglutarate + Oxygen <=> Taxifolin + Succinate + CO2 (R03640, EC 1.14.11.9). Catalysed by naringenin 3-dioxygenase: 18770366.
* Taxifolin => Quercetin. Taxifolin + 2-Oxoglutarate + Oxygen <=> Quercetin + Succinate + CO2 + H2O (R02160, EC 1.14.20.6). Catalysed by flavonol synthase: 18792331, 18788166, 18789071, 18788410.
* Taxifolin => Leucocyanidin. Leucocyanidin + NADP+ <=> Taxifolin + NADPH + H+ (R03636, EC 1.1.1.219). Catalysed by bifunctional dihydroflavonol 4-reductase/flavanone 4-reductase: 18788884.
* Leucocyanidin => Cyanidin. Cyanidin + Succinate + CO2 + 2 H2O <=> Leucocyanidin + 2-Oxoglutarate + Oxygen + H+ (R05036, EC 1.14.20.4). Catalysed by anthocyanidin synthase: 18777055.
* Cyanidin => (-)-Epicatechin. (-)-Epicatechin + 2 NADP+ <=> Cyanidin + 2 NADPH + H+ (R06542, EC 1.3.1.77). Catalysed by anthocyanidin reductase: 18778549.
* Leucocyanidin => Taxifolin. Leucocyanidin + 2-Oxoglutarate + Oxygen <=> Taxifolin + Succinate + CO2 + H2O (R05723, EC 1.14.20.4). Catalysed by anthocyanidin synthase: 18777055.
* Dihydromyricetin => Leucodelphinidin. Leucodelphinidin + NADP+ <=> Dihydromyricetin + NADPH + H+ (R05038, EC 1.1.1.219). Catalysed by bifunctional dihydroflavonol 4-reductase/flavanone 4-reductase: 18788884.
* Leucodelphinidin => Delphinidin. Delphinidin + Succinate + CO2 + 2 H2O <=> Leucodelphinidin + 2-Oxoglutarate + Oxygen + H+ (R05037, EC 1.14.20.4). Catalysed by anthocyanidin synthase: 18777055.
* Delphinidin => (-)-Epigallocatechin. (-)-Epigallocatechin + 2 NADP+ <=> Delphinidin + 2 NADPH + H+ (R06543, EC 1.3.1.77). Catalysed by anthocyanidin reductase: 18778549.
* Leucodelphinidin => (+)-Gallocatechin. Leucodelphinidin + NADPH + H+ <=> (+)-Gallocatechin + NADP+ + H2O (R06533, EC 1.17.1.3). Catalysed by leucoanthocyanidin reductase: 18789589.
* Dihydromyricetin => Myricetin. Dihydromyricetin + 2-Oxoglutarate + Oxygen <=> Myricetin + Succinate + CO2 + H2O (R06539, EC 1.14.20.6). Catalysed by flavonol synthase: 18792331, 18788166, 18789071, 18788410.
* Leucocyanidin => (+)-Catechin. Leucocyanidin + NADPH + H+ <=> (+)-Catechin + NADP+ + H2O (R06532, EC 1.17.1.3). Catalysed by leucoanthocyanidin reductase: 18789589.
* Eriodictyol => Luteoforol. Luteoforol + NADP+ <=> Eriodictyol + NADPH + H+ (R04901, EC 1.1.1.234). Catalysed by bifunctional dihydroflavonol 4-reductase/flavanone 4-reductase: 18788884.
* Pentahydroxyflavanone => Dihydromyricetin. Pentahydroxyflavanone + 2-Oxoglutarate + Oxygen <=> Dihydromyricetin + Succinate + CO2 (R05039, EC 1.14.11.9). Catalysed by naringenin 3-dioxygenase: 18770366.
* Apigenin => Luteolin. Apigenin + [Reduced NADPH---hemoprotein reductase] + Oxygen <=> Luteolin + [Oxidized NADPH---hemoprotein reductase] + H2O (R06537, EC 1.14.14.82). Catalysed by flavonoid 3'-monooxygenase: 18777306.
* Naringenin => Apiforol. Naringenin + NADPH + H+ <=> Apiforol + NADP+ (R06610, EC 1.1.1.234). Catalysed by bifunctional dihydroflavonol 4-reductase/flavanone 4-reductase: 18788884.
* Dihydrokaempferol => Taxifolin. Dihydrokaempferol + [Reduced NADPH---hemoprotein reductase] + Oxygen <=> Taxifolin + [Oxidized NADPH---hemoprotein reductase] + H2O (R03124, EC 1.14.14.82). Catalysed by flavonoid 3'-monooxygenase: 18777306.
* Dihydrokaempferol => Kaempferol. Dihydrokaempferol + 2-Oxoglutarate + Oxygen <=> Kaempferol + Succinate + CO2 + H2O (R03126, EC 1.14.20.6). Catalysed by flavonol synthase: 18792331, 18788166, 18789071, 18788410.
* Kaempferol => Quercetin. Kaempferol + [Reduced NADPH---hemoprotein reductase] + Oxygen <=> Quercetin + [Oxidized NADPH---hemoprotein reductase] + H2O (R06538, EC 1.14.14.82). Catalysed by flavonoid 3'-monooxygenase: 18777306.
* cis-3,4-Leucopelargonidin => Dihydrokaempferol. cis-3,4-Leucopelargonidin + 2-Oxoglutarate + Oxygen <=> Dihydrokaempferol + Succinate + CO2 + H2O (R06540, EC 1.14.20.4). Catalysed by anthocyanidin synthase: 18777055.
* cis-3,4-Leucopelargonidin => Afzelechin. cis-3,4-Leucopelargonidin + NADPH + H+ <=> Afzelechin + NADP+ + H2O (R06615, EC 1.17.1.3). Catalysed by leucoanthocyanidin reductase: 18789589.
* Pelargonidin => (-)-Epiafzelechin. (-)-Epiafzelechin + 2 NADP+ <=> Pelargonidin + 2 NADPH + H+ (R06541, EC 1.3.1.77). Catalysed by anthocyanidin reductase: 18778549.
* p-Coumaroyl-CoA => Naringenin chalcone. p-Coumaroyl-CoA + 3 Malonyl-CoA <=> Naringenin chalcone + 4 CoA + 3 CO2 (R01613, EC 2.3.1.74). Catalysed by chalcone synthase: 18766147, 18793306, 18789485.
* Naringenin chalcone => Naringenin. Naringenin <=> Naringenin chalcone (R02446, EC 5.5.1.6). Catalysed by chalcone isomerase: 18786520, 18784995.
* p-Coumaroyl-CoA => 4-Coumaroylshikimate. p-Coumaroyl-CoA + Shikimate <=> CoA + 4-Coumaroylshikimate (R02416, EC 2.3.1.133). Catalysed by shikimate O-hydroxycinnamoyltransferase: 18783095, 18781919, 18779361, 18781918, 18783187, 18782712, 18782933, 18784459, 18772575, 109950432, 109946874, 109948912, 18790787, 109948145, 109948832.
* 4-Coumaroylshikimate => 5-O-Caffeoylshikimic acid. 4-Coumaroylshikimate + [Reduced NADPH---hemoprotein reductase] + Oxygen <=> 5-O-Caffeoylshikimic acid + [Oxidized NADPH---hemoprotein reductase] + H2O (R06582, EC 1.14.14.96). Catalysed by 5-O-(4-coumaroyl)-D-quinate 3'-monooxygenase: 18789708, 18792412, 18789709, 18789678.
* 5-O-Caffeoylshikimic acid => Caffeoyl-CoA. 5-O-Caffeoylshikimic acid + CoA <=> Caffeoyl-CoA + Shikimate (R07433, EC 2.3.1.133). Catalysed by shikimate O-hydroxycinnamoyltransferase: 18783095, 18781919, 18779361, 18781918, 18783187, 18782712, 18782933, 18784459, 18772575, 109950432, 109946874, 109948912, 18790787, 109948145, 109948832.
* Caffeoyl-CoA => Feruloyl-CoA. S-Adenosyl-L-methionine + Caffeoyl-CoA <=> S-Adenosyl-L-homocysteine + Feruloyl-CoA (R01942, EC 2.1.1.104). Catalysed by caffeoyl-CoA O-methyltransferase: 18767560, 18771033, 109946237, 18786011.
* Feruloyl-CoA => Homoeriodictyol chalcone. Feruloyl-CoA + 3 Malonyl-CoA <=> Homoeriodictyol chalcone + 4 CoA + 3 CO2 (R07989, EC 2.3.1.74). Catalysed by chalcone synthase: 18766147, 18793306, 18789485.
* Caffeoyl-CoA => Eriodictyol chalcone. Caffeoyl-CoA + 3 Malonyl-CoA <=> Eriodictyol chalcone + 4 CoA + 3 CO2 (R07988, EC 2.3.1.74). Catalysed by chalcone synthase: 18766147, 18793306, 18789485.
* p-Coumaroyl-CoA => p-Coumaroyl quinic acid. p-Coumaroyl-CoA + Quinate <=> CoA + p-Coumaroyl quinic acid (R07432, EC 2.3.1.133). Catalysed by shikimate O-hydroxycinnamoyltransferase: 18783095, 18781919, 18779361, 18781918, 18783187, 18782712, 18782933, 18784459, 18772575, 109950432, 109946874, 109948912, 18790787, 109948145, 109948832.
* p-Coumaroyl quinic acid => Chlorogenate. p-Coumaroyl quinic acid + [Reduced NADPH---hemoprotein reductase] + Oxygen <=> Chlorogenate + [Oxidized NADPH---hemoprotein reductase] + H2O (R04342, EC 1.14.14.96). Catalysed by 5-O-(4-coumaroyl)-D-quinate 3'-monooxygenase: 18789708, 18792412, 18789709, 18789678.
* Chlorogenate => Caffeoyl-CoA. Caffeoyl-CoA + Quinate <=> CoA + Chlorogenate (R01945, EC 2.3.1.133). Catalysed by shikimate O-hydroxycinnamoyltransferase: 18783095, 18781919, 18779361, 18781918, 18783187, 18782712, 18782933, 18784459, 18772575, 109950432, 109946874, 109948912, 18790787, 109948145, 109948832.
* Dihydro-4-coumaroyl-CoA => Phloretin. Dihydro-4-coumaroyl-CoA + 3 Malonyl-CoA <=> Phloretin + 4 CoA + 3 CO2 (R12117, EC 2.3.1.74). Catalysed by chalcone synthase: 18766147, 18793306, 18789485.
* Phloretin => Phlorizin. UDP-glucose + Phloretin <=> UDP + Phlorizin (R12088, EC 2.4.1.357). Catalysed by phlorizin synthase: 18789262, 18775123, 18789439, 18789761, 18792481.
* Butein <=> Butin (R07995, EC 5.5.1.6). Catalysed by chalcone isomerase: 18786520, 18784995.
* Butin => Fustin. Butin + 2-Oxoglutarate + Oxygen <=> Fustin + Succinate + CO2 (R07997, EC 1.14.11.9). Catalysed by naringenin 3-dioxygenase: 18770366.
* Fustin => Fisetinidol-4beta-ol. Fisetinidol-4beta-ol + NADP+ <=> Fustin + NADPH + H+ (R07999, EC 1.1.1.219). Catalysed by bifunctional dihydroflavonol 4-reductase/flavanone 4-reductase: 18788884.
* Liquiritigenin => Garbanzol. Liquiritigenin + 2-Oxoglutarate + Oxygen <=> Garbanzol + Succinate + CO2 (R07996, EC 1.14.11.9). Catalysed by naringenin 3-dioxygenase: 18770366.
* Garbanzol => 5-Deoxyleucopelargonidin. 5-Deoxyleucopelargonidin + NADP+ <=> Garbanzol + NADPH + H+ (R07998, EC 1.1.1.219). Catalysed by bifunctional dihydroflavonol 4-reductase/flavanone 4-reductase: 18788884.
* Garbanzol => Fustin. Garbanzol + [Reduced NADPH---hemoprotein reductase] + Oxygen <=> Fustin + [Oxidized NADPH---hemoprotein reductase] + H2O (R08032, EC 1.14.14.82). Catalysed by flavonoid 3'-monooxygenase: 18777306.
* Liquiritigenin => Butin. Liquiritigenin + [Reduced NADPH---hemoprotein reductase] + Oxygen <=> Butin + [Oxidized NADPH---hemoprotein reductase] + H2O (R08002, EC 1.14.14.82). Catalysed by flavonoid 3'-monooxygenase: 18777306.
* Cinnamoyl-CoA => Pinocembrin chalcone. Cinnamoyl-CoA + 3 Malonyl-CoA <=> Pinocembrin chalcone + 4 CoA + 3 CO2 (R07987, EC 2.3.1.74). Catalysed by chalcone synthase: 18766147, 18793306, 18789485.
* Pinocembrin chalcone <=> Pinocembrin (R07990, EC 5.5.1.6). Catalysed by chalcone isomerase: 18786520, 18784995.
* Pinocembrin => Pinobanksin. Pinocembrin + 2-Oxoglutarate + Oxygen <=> Pinobanksin + Succinate + CO2 (R07993, EC 1.14.11.9). Catalysed by naringenin 3-dioxygenase: 18770366.
* Pinobanksin => Galangin. Pinobanksin + 2-Oxoglutarate + Oxygen <=> Galangin + Succinate + CO2 + H2O (R08082, EC 1.14.20.6). Catalysed by flavonol synthase: 18792331, 18788166, 18789071, 18788410.
* Cinnamoyl-CoA => p-Coumaroyl-CoA. Cinnamoyl-CoA + [Reduced NADPH---hemoprotein reductase] + Oxygen <=> p-Coumaroyl-CoA + [Oxidized NADPH---hemoprotein reductase] + H2O (R08815, EC 1.14.14.91). Catalysed by trans-cinnamate 4-monooxygenase: 18791756, 18772818.

[Modules complete in this genome]
* Flavanone biosynthesis, phenylalanine => naringenin (M00137)
* Flavonoid biosynthesis, naringenin => pelargonidin (M00138)
